Organism: Solanum lycopersicum
Source: MapMan bin assignment (PLAZA 5.0)

Genes assigned to this bin (1):
- Solyc05g032820.3

MapMan bin: Enzyme classification > EC_3 hydrolases > EC_3.3 hydrolase acting on ether bond
Identifier: 50.3.3
Parent bin: Enzyme classification > EC_3 hydrolases
